A KEGG organism pathway
Organism: Debaryomyces hansenii (Eukaryotes > Fungi > Ascomycetes > Pichiomycetes)
The steps and any description are KEGG's general ones. This genome's genes are matched to them by orthology.

[Genes]
  DEHA2F19668g: DEHA2F19668p [K18723]
  DEHA2D17072g: DEHA2D17072p [K18655; EC 5.6.2.7]
  DEHA2A06006g: DEHA2A06006p [K14298]
  DEHA2F13860g: DEHA2F13860p [K14297]
  DEHA2D17292g: DEHA2D17292p [K14319]
  DEHA2A11352g: DEHA2A11352p [K10577]
  DEHA2G02530g: DEHA2G02530p [K14303]
  DEHA2F11660g: DEHA2F11660p [K14304]
  DEHA2G08338g: DEHA2G08338p [K14004]
  DEHA2G17116g: DEHA2G17116p [K14301]
  DEHA2C06160g: DEHA2C06160p [K14300]
  DEHA2C14696g: DEHA2C14696p [K18720]
  DEHA2C10164g: DEHA2C10164p [K14299]
  DEHA2E21032g: DEHA2E21032p [K14306]
  DEHA2C14234g: DEHA2C14234p [K14307]
  DEHA2E09328g: DEHA2E09328p [K14308]
  DEHA2E18656g: DEHA2E18656p [K14310]
  DEHA2F11198g: DEHA2F11198p [K14311]
  DEHA2D04092g: DEHA2D04092p [K14312]
  DEHA2A02156g: DEHA2A02156p [K14309]
  DEHA2G17006g: DEHA2G17006p [K18717]
  DEHA2G05258g: DEHA2G05258p [K14315]
  DEHA2G08690g: DEHA2G08690p [K18725]
  DEHA2E10494g: DEHA2E10494p [K18724]
  DEHA2D05610g: DEHA2D05610p [K20724]
  DEHA2D12562g: DEHA2D12562p [K20724]
  DEHA2E18810g: DEHA2E18810p [K09291]
  DEHA2F18810g: DEHA2F18810p [K18722]
  DEHA2A05104g: DEHA2A05104p [K18721]
  DEHA2C11572g: DEHA2C11572p [K18718]
  DEHA2G00792g: DEHA2G00792p [K15042]
  DEHA2C02244g: DEHA2C02244p [K14293]
  DEHA2C05456g: DEHA2C05456p [K18752]
  DEHA2G07920g: DEHA2G07920p [K15436]
  DEHA2D04026g: DEHA2D04026p [K20221]
  DEHA2C11000g: DEHA2C11000p [K20222]
  DEHA2F05522g: DEHA2F05522p [K20223]
  DEHA2G03916g: DEHA2G03916p [K20223]
  DEHA2F13530g: DEHA2F13530p [K20224]
  DEHA2G23848g: DEHA2G23848p [K25201]
  DEHA2B02574g: DEHA2B02574p [K14290]
  DEHA2F26510g: DEHA2F26510p [K18423]
  DEHA2F16192g: DEHA2F16192p [K14288]
  DEHA2G17666g: DEHA2G17666p [K14289]
  DEHA2F01980g: DEHA2F01980p [K07936]
  DEHA2D02376g: DEHA2D02376p [K03231]
  DEHA2F03828g: DEHA2F03828p [K03231]
  DEHA2F12914g: DEHA2F12914p [K12882]
  DEHA2D02618g: DEHA2D02618p [K12883]
  DEHA2G23496g: 60S ribosomal export protein NMD3 [K07562]
  DEHA2D04048g: DEHA2D04048p [K13025; EC 5.6.2.7]
  DEHA2B12122g: DEHA2B12122p [K12881]
  DEHA2G13662g: DEHA2G13662p [K12881]
  DEHA2E12430g: DEHA2E12430p [K14326; EC 5.6.2.5, 5.6.2.3]
  DEHA2E20548g: DEHA2E20548p [K14327]
  DEHA2B11792g: DEHA2B11792p [K14328]
  DEHA2F14850g: DEHA2F14850p [K14284]
  DEHA2F03256g: DEHA2F03256p [K14543]
  DEHA2F06138g: DEHA2F06138p [K12812; EC 5.6.2.7]
  DEHA2E15158g: DEHA2E15158p [K13171]
  DEHA2C06798g: DEHA2C06798p [K12879]
  DEHA2E11814g: DEHA2E11814p [K12880]

Name of this pathway: Nucleocytoplasmic transport - Debaryomyces hansenii
KEGG pathway dha03013
Class: Genetic Information Processing > Translation
